One subsystem of EMBL GEMs Sphingomonas soli NBRC 100801, a genome-scale metabolic model of Sphingomonas soli NBRC 100801: 3 reactions and 1 gene.
The model file names no subsystems; reactions are grouped by the subsystem or pathway that their identifiers have in BiGG, VMH, KEGG or MetaCyc, so a group may be only a fragment of its pathway.

- 149 H2O + Galactomannan (n=600 repeat units mannose, alpha-1,4 man) → 150 Galactomannan(n=4 repeat units mannose, alpha-1,4 man) in the extracellular space. Hydrolysis of galactomannan (extracellular), encoded by WP_066794405.1.
- 99 H2O + Galactomannan (n=600 repeat units mannose, alpha-1,4 man) → 100 Galactomannan(n=6 repeat units mannose, alpha-1,4 man) in the extracellular space. Hydrolysis of galactomannan (extracellular), encoded by WP_066794405.1.
- 124 H2O + Galactomannan (n=600 repeat units mannose, alpha-1,4 man) → 75 Galactomannan(n=4 repeat units mannose, alpha-1,4 man) + 50 Galactomannan(n=6 repeat units mannose, alpha-1,4 man) in the extracellular space. Hydrolysis of galactomannan (extracellular), encoded by WP_066794405.1.

Subsystem: Mannan Metabolism